Polypeptide chain elongation in Flavihumibacter solisilvae

Class: Protein biosynthesis. Proteins placed by automatic annotation (unreviewed entries).

Other members. Genes: efp (OI18_18160, A0A0C1KZN9)
